L-proline biosynthesis in Acholeplasma oculi

Class: Amino-acid biosynthesis. Proteins placed by automatic annotation (unreviewed entries).

Sub-pathway: L-proline from L-glutamate 5-semialdehyde
Step 1 of 1: pyrroline-5-carboxylate reductase (EC 1.5.1.2). Genes: proC (Aocu_05510, A0A061AB45)
  L-proline + NAD(+) = (S)-1-pyrroline-5-carboxylate + NADH + 2 H(+) [RHEA:14105]
  L-proline + NADP(+) = (S)-1-pyrroline-5-carboxylate + NADPH + 2 H(+) [RHEA:14109]
